Pathway: Integrated stress response (ISR) signaling pathway - Xanthomonas oryzae pv. oryzicola BLS256
KEGG pathway xor04156
Organism: Xanthomonas oryzae pv. oryzicola BLS256 (Prokaryotes > Bacteria > other Gammaproteobacteria > Xanthomonas)
Genes are placed on KEGG's reference pathway by orthology. The organism may not use every step.
Class: Cellular Processes > Cell growth and death

Genes
- htpG (XOC_1939): chaperone protein htpG [K04079]
- hsp90 (XOC_3438): Hsp90 protein [K04079]
- XOC_t031: tRNA-Met [K14230]
- XOC_t036: tRNA-Met [K14230]
- XOC_t040: tRNA-Met [K14230]
- dnaK (XOC_1740): chaperone protein DnaK [K04043]
- groL (XOC_0616): chaperonin GroL [K04077; EC 5.6.1.7]
